2592067.3 (emmamglass/ProbioticsAndWomensHealth): Chlorocyclohexane and chlorobenzene degradation
Organism: Tsukamurella asaccharolytica
14 reactions and 10 genes.
The model file names no subsystems; reactions are grouped by the subsystem or pathway that their identifiers have in BiGG, VMH, KEGG or MetaCyc, so a group may be only a fragment of its pathway.
Identifiers like amyy:YIM_29890 are KEGG genes, often of other species, which seem to stand in for this genome's matching genes.

- 1,3,4,6-Tetrachloro-1,4-cyclohexadiene + H2O <=> H+ + Cl- + 2,4,5-Trichloro-2,5-cyclohexadiene-1-ol in the cytosol. 1,3,4,6-Tetrachloro-1,4-cyclohexadiene chlorohydrolase (EC 3.8.1.5), encoded by amyy:YIM_29890.
- 2,4,5-Trichloro-2,5-cyclohexadiene-1-ol + H2O <=> 2,5-Dichloro-2,5-cyclohexadiene-1,4-diol + H+ + Cl- in the cytosol. LINB2-RXN (EC 3.8.1.5), encoded by amyy:YIM_29890.
- beta-BHC + H2O <=> beta-2,3,4,5,6-Pentachlorocyclohexanol + H+ + Cl- in the cytosol. beta-hexachlorocyclohexane halidohydrolase (EC 3.8.1.5), encoded by amyy:YIM_29890.
- H2O + beta-2,3,4,5,6-Pentachlorocyclohexanol <=> beta-2,3,5,6-Tetrachloro-1,4-cyclohexanediol + H+ + Cl- in the cytosol. beta-2,3,4,5,6-Pentachlorocyclohexanol halidohydrolase (EC 3.8.1.5), encoded by amyy:YIM_29890.
- Chloroacetic acid + H2O <=> H+ + Cl- + Glycolate in the cytosol. Chloroacetic acid halidohydrolase (EC 3.8.1.2, 3.8.1.3), encoded by mff:MFFC18_14860 or sutt:SUTMEG_02510 or hmi:soil367_14890.
- H+ + 3-Chloro-cis,cis-muconate <=> Protoanemonin + CO2 + Cl- in the cytosol. rxn03691 (EC 5.5.1.1), encoded by sphj:BSL82_18095.
- Protoanemonin + H2O <=> cis-Acetylacrylate + H+ in the cytosol. Protoanemonin lactonohydrolase (EC 3.1.1.45), encoded by psuu:Psuf_042520 or fra:Francci3_0536 or llu:AKJ09_01258.
- trans-4-Carboxymethylenebut-2-en-4-olide + H2O <=> Maleylacetate + H+ in the cytosol. 4-carboxymethylenebut-2-en-4-olide lactonohydrolase (EC 3.1.1.45), encoded by psuu:Psuf_042520 or fra:Francci3_0536 or llu:AKJ09_01258.
- 4-Carboxymethylenebut-2-en-4-olide + H2O <=> H+ + Maleylacetate in the cytosol. 4-Carboxymethylenebut-2-en-4-olide lactonohydrolase (EC 3.1.1.45), encoded by psuu:Psuf_042520 or fra:Francci3_0536 or llu:AKJ09_01258.
- 2,5-Dichloro-carboxymethylenebut-2-en-4-olide + H2O => 2,5-Dichloro-4-oxohex-2-enedioate + H+ in the cytosol. 4-carboxymethylenebut-2-en-4-olide lactonohydrolase (EC 3.1.1.45), encoded by psuu:Psuf_042520 or fra:Francci3_0536 or llu:AKJ09_01258.
- 2,3,5-Trichlorodienelactone + H2O => 2,3,5-Trichloromaleylacetate + H+ in the cytosol. 2,3,5-trichlorodienelactone lactonohydrolase (EC 3.1.1.45), encoded by psuu:Psuf_042520 or fra:Francci3_0536 or llu:AKJ09_01258.
- 4-Chlorocatechol + O2 => 5-Chloro-2-hydroxymuconic semialdehyde + H+ in the cytosol. rxn03706 (EC 1.13.11.2), encoded by pna:Pnap_0614.
- 4-Chlorocatechol + O2 => 3-Chloro-cis,cis-muconate + 2 H+ in the cytosol. rxn02969 (EC 1.13.11.1), encoded by tsm:ASU32_06525.
- Tetrachloro-1,2-benzenediol + O2 => Tetrachloro-cis,cis-muconate + H+ in the cytosol. tetrachlorocatechol:oxygen 1,2-oxidoreductase (EC 1.13.11.1), encoded by tsm:ASU32_06525.